L-phenylalanine biosynthesis in Stachybotrys chlorohalonatus IBT 40285

Class: Amino-acid biosynthesis. Proteins placed by automatic annotation (unreviewed entries).

Sub-pathway: phenylpyruvate from prephenate
Step 1 of 1: prephenate dehydratase (EC 4.2.1.51). Genes: S40285_00207 (A0A084QTV1)
  prephenate + H(+) = 3-phenylpyruvate + CO2 + H2O [RHEA:21648]
